Organism: Marchantia polymorpha
Source: MapMan bin assignment (PLAZA 5.0)

Component (2):
Mapoly0090s0035, Mapoly1350s0001

Cofactor component (1):
Mapoly0047s0121

MapMan bin: RNA biosynthesis > transcriptional regulation > GRF-GIF transcription factor complex
Identifier: 15.5.50
Parent bin: RNA biosynthesis > transcriptional regulation
Child terms with annotated genes: RNA biosynthesis > transcriptional regulation > GRF-GIF transcription factor complex > component GRF (2); RNA biosynthesis > transcriptional regulation > GRF-GIF transcription factor complex > cofactor component GIF (1)
